# Sulfur relay system - Polaromonas vacuolata
KEGG pathway pvac04122
Organism: Polaromonas vacuolata (Prokaryotes > Bacteria > Betaproteobacteria > Polaromonas)
The steps and any description are KEGG's general ones. This genome's genes are matched to them by orthology.
Class: Genetic Information Processing > Folding, sorting and degradation

Ubiquitin and ubiquitin-like proteins (Ubls) are signalling messengers that control many cellular functions, such as cell proliferation, apoptosis, and DNA repair. It is suggested that Ub-protein modification evolved from prokaryotic sulfurtransfer systems. Molybdenum cofactor (Moco) and thiamin are sulfur-containing cofactors whose biosynthesis includes a key sulfur transfer step that uses unique sulfur carrier proteins, MoaD and ThiS. Ubiquitin, MoaD, and ThiS are all structurally related proteins whose C-termini are activated through adenylation by homologous E1-like enzymes. s2T biosynthesis may share similar chemistry with Moco and thiamin synthesis. In Saccharomyces cerevisiae, Urm1 and Uba4 function as part of a ubl protein conjugation system, though they have sequence homology to bacterial sulfur-transfer enzymes and the ability to function in sulfur transfer.

[Interactions and regulation (reference wiring, genes placed by orthology)]
iscS activates sseB.
iscS activates tusA.
moaD binds moeB.
moaD activates moaE.
iscS activates moeB.

[Genes]
iscS (HC248_02387): Cysteine desulfurase IscS [K04487; EC 2.8.1.7]
sseB (HC248_01008): Putative thiosulfate sulfurtransferase SseB [K01011; EC 2.8.1.1, 2.8.1.2]
tusA (HC248_00901): Sulfur carrier protein TusA [K04085; EC 2.8.1.-]
mnmA (HC248_00222): tRNA-specific 2-thiouridylase MnmA [K00566; EC 2.8.1.13]
moaE (HC248_02363): Molybdopterin synthase catalytic subunit [K03635; EC 2.8.1.12]
moaA (HC248_02099): GTP 3',8-cyclase [K03639; EC 4.1.99.22]
moaD (HC248_02364): Molybdopterin synthase sulfur carrier subunit [K03636]
moeB (HC248_00569): Molybdopterin-synthase adenylyltransferase [K21029; EC 2.7.7.80]
moaC2 (HC248_03479): Cyclic pyranopterin monophosphate synthase 2 [K03637; EC 4.6.1.17]
mog (HC248_01218): Molybdopterin adenylyltransferase [K03831; EC 2.7.7.75]
thiS (HC248_00023): Sulfur carrier protein ThiS [K03154]
